A KEGG organism pathway
Organism: Leucobacter triazinivorans (Prokaryotes > Bacteria > Actinomycetota > Leucobacter)
Projected from a reference pathway through KEGG orthologs, so not all of it need apply to this organism.

[Genes]
- EVS81_04180: DNA-directed RNA polymerase subunit beta [K03043; EC 2.7.7.6]
- EVS81_04175: DNA-directed RNA polymerase subunit beta' [K03046; EC 2.7.7.6]
- EVS81_03990: DNA-directed RNA polymerase subunit alpha [K03040; EC 2.7.7.6]
- EVS81_14805: DNA-directed RNA polymerase subunit omega [K03060; EC 2.7.7.6]

This pathway is RNA polymerase - Leucobacter triazinivorans.
KEGG pathway ltr03020
Class: Genetic Information Processing > Transcription
